One subsystem of EMBL GEMs Tumebacillus flagellatus GST4, a genome-scale metabolic model of Tumebacillus flagellatus GST4: 4 reactions and 6 genes.
The model file names no subsystems; reactions are grouped by the subsystem or pathway that their identifiers have in BiGG, VMH, KEGG or MetaCyc, so a group may be only a fragment of its pathway.

- ATP + Deoxycytidine -> ADP + DCMP + H+ in the cytosol. Deoxycytidine kinase (EC 2.7.1.145, 2.7.1.213, 2.7.1.74), encoded by WP_038094078.1.
- ATP + Deoxyinosine -> ADP + DIMP in the cytosol. Deoxyinosine kinase, encoded by WP_038094036.1.
- ATP + N2-Formyl-N1-(5-phospho-D-ribosyl)glycinamide + L-Glutamine + H2O -> ADP + 2-(Formamido)-N1-(5-phospho-D-ribosyl)acetamidine + L-Glutamate + 2 H+ + Phosphate in the cytosol. Phosphoribosylformylglycinamidine synthase (EC 6.3.5.3), encoded by WP_038092900.1 and WP_038092903.1 and WP_038092906.1.
- ATP + 2-(Formamido)-N1-(5-phospho-D-ribosyl)acetamidine -> ADP + 5-amino-1-(5-phospho-D-ribosyl)imidazole + H+ + Phosphate in the cytosol. Phosphoribosylaminoimidazole synthetase (EC 6.3.3.1), encoded by WP_038092909.1.

Genes: WP_038094078.1, WP_038094036.1, WP_038092909.1, WP_038092900.1, WP_038092903.1, WP_038092906.1

Subsystem: Nucleotides and nucleic acids